L-methionine biosynthesis via de novo pathway in Hyphopichia burtonii NRRL Y-1933

Class: Amino-acid biosynthesis. Proteins placed by automatic annotation (unreviewed entries).

Sub-pathway: L-homoserine from L-aspartate
Step 2 of 3: aspartate-semialdehyde dehydrogenase (EC 1.2.1.11). Genes: HYPBUDRAFT_165049 (A0A1E4RTK3)
  L-aspartate 4-semialdehyde + phosphate + NADP(+) = 4-phospho-L-aspartate + NADPH + H(+) [RHEA:24284]
Step 3 of 3: homoserine dehydrogenase (EC 1.1.1.3). Genes: HYPBUDRAFT_150081 (A0A1E4RDV3)
  L-homoserine + NADP(+) = L-aspartate 4-semialdehyde + NADPH + H(+) [RHEA:15761]

Not placed at a step:
Other members. Genes: HYPBUDRAFT_141920 (A0A1E4RFE0)
